Chlorophyll degradation in Dichanthelium oligosanthes

Class: Porphyrin-containing compound metabolism. Proteins placed by automatic annotation (unreviewed entries).

Other members. Genes: BAE44_0015782 (A0A1E5VDI0), BAE44_0006718 (A0A1E5W4B3), BAE44_0001835 (A0A1E5WII0)
